ABC transporters - Thermosipho ferrireducens
KEGG pathway tfe02010
Organism: Thermosipho ferrireducens (Prokaryotes > Bacteria > Thermotogota > Thermosipho)
Projected from a reference pathway through KEGG orthologs, so not all of it need apply to this organism.
Class: Environmental Information Processing > Membrane transport

[Interactions and regulation (reference wiring, genes placed by orthology)]
  Orthophosphate is linked to the complex of JYK00_08675 [pstB] + pstA + JYK00_08685 [pstC] + JYK00_08690 [pstS] (relation type not given).
  Molybdate/Tungstate is linked to the complex of JYK00_02195 [wtpB] + JYK00_02205 [wtpA] (relation type not given).
  Thiamine is linked to the complex of JYK00_08205 [thiP] + JYK00_08200 [thiB] (relation type not given).
  Molybdate is linked to JYK00_02200 [modC] (relation type not given).
  L-Arginine/L-Lysine/L-Histidine is linked to the complex of JYK00_01655 [artP] + JYK00_01660 [artQ] + JYK00_01665 [artR] (relation type not given).
  Lipopolysaccharide is linked to lptB (relation type not given).
  Maltose/Maltodextrin is linked to the complex of ugpC/JYK00_07435 [msmX] + JYK00_01975 [malF] + JYK00_01980 [malE] (relation type not given).
  Galactose oligosaccharide/Cyclomaltodextrin/Maltodextrin is linked to ugpC/JYK00_07435 [msmX] (relation type not given).
  L-Valine/L-Leucine/L-Isoleucine is linked to the complex of JYK00_06785 [livF]/JYK00_01510 [livF]/JYK00_02000 [livF] + JYK00_06780 [livG]/JYK00_01515 [livG]/JYK00_02005 [livG] + JYK00_06795 [livM]/JYK00_01520 [livM]/JYK00_02010 [livM] + JYK00_06790 [livH]/JYK00_01525 [livH]/JYK00_02015 [livH] + JYK00_01530 [livK]/JYK00_02020 [livK] (relation type not given).
  Melibiose/Raffinose/Isomaltotriose is linked to ugpC/JYK00_07435 [msmX] (relation type not given).
  Mannitol/D-Sorbitol is linked to ugpC/JYK00_07435 [msmX] (relation type not given).
  Sucrose/Maltose/alpha,alpha-Trehalose is linked to ugpC/JYK00_07435 [msmX] (relation type not given).
  alpha,alpha-Trehalose/Maltose is linked to the complex of JYK00_08635 [thuG] + JYK00_08640 [thuF] + JYK00_08645 [thuE] (relation type not given).
  Cellobiose is linked to ugpC/JYK00_07435 [msmX] (relation type not given).
  alpha-1,5-L-Arabinobiose/alpha-1,5-L-Arabinotriose/alpha-1,5-L-Arabinotetraose is linked to ugpC/JYK00_07435 [msmX] (relation type not given).
  Chitobiose is linked to ugpC/JYK00_07435 [msmX] (relation type not given).
  D-Glucose/D-Mannose is linked to the complex of ugpC/JYK00_07435 [msmX] + JYK00_01325 [gtsC] + JYK00_01330 [gtsB] + JYK00_01335 [gtsA] (relation type not given).
  Adenosine/Inosine/Uridine is linked to the complex of JYK00_07955 [bmpA]/JYK00_00025 [bmpA] + JYK00_00040 [nupC] + JYK00_00030 [nupA] + JYK00_00035 [nupB] (relation type not given).
  Zinc cation is linked to the complex of JYK00_00770 [znuC] + JYK00_00775 [znuB] + JYK00_00765 [znuA] (relation type not given).
  AI-2/D-Ribose/D-Xylose is linked to the complex of JYK00_06830 [rbsA] + JYK00_06825 [rbsC] + rbsB (relation type not given).
  Biotin is linked to JYK00_06950 [bioY] (relation type not given).
  Biotin is linked to the complex of JYK00_06735 [ecfT] + JYK00_06950 [bioY] + JYK00_07815 [ecfA2]/JYK00_09590 [ecfA2] (relation type not given).
  sn-Glycerol 3-phosphate is linked to the complex of JYK00_08595 [ugpE] + JYK00_08600 [ugpA] + JYK00_08605 [ugpB] (relation type not given).

[Genes]
  JYK00_02205: extracellular solute-binding protein [K15495]
  JYK00_02195: ABC transporter permease [K15496]
  JYK00_02200: ATP-binding cassette domain-containing protein [K02017; EC 7.3.2.5]
  JYK00_08200: thiamine ABC transporter substrate-binding protein [K02064]
  JYK00_08205: iron ABC transporter permease [K02063]
  JYK00_01980: maltose ABC transporter substrate-binding protein [K10108]
  JYK00_01975: ABC transporter permease subunit [K10109]
  JYK00_07435: ABC transporter ATP-binding protein [K10112; EC 7.5.2.-]
  ugpC (JYK00_00785): sn-glycerol-3-phosphate ABC transporter ATP-binding protein UgpC [K10112; EC 7.5.2.-]
  JYK00_08645: ABC transporter substrate-binding protein [K10236]
  JYK00_08640: sugar ABC transporter permease [K10237]
  JYK00_08635: carbohydrate ABC transporter permease [K10238]
  JYK00_07955: BMP family ABC transporter substrate-binding protein [K07335]
  JYK00_00025: BMP family ABC transporter substrate-binding protein [K07335]
  JYK00_00035: ABC transporter permease [K23535]
  JYK00_00040: ABC transporter permease [K23536]
  JYK00_00030: ABC transporter ATP-binding protein [K23537]
  JYK00_01335: carbohydrate ABC transporter substrate-binding protein [K17315]
  JYK00_01330: sugar ABC transporter permease [K17316]
  JYK00_01325: carbohydrate ABC transporter permease [K17317]
  rbsB (JYK00_06820): ribose ABC transporter substrate-binding protein RbsB [K10439]
  JYK00_06825: ribose ABC transporter permease [K10440]
  JYK00_06830: sugar ABC transporter ATP-binding protein [K10441; EC 7.5.2.7]
  rbsD (JYK00_06835): D-ribose pyranase [K06726; EC 5.4.99.62]
  JYK00_08605: ABC transporter substrate-binding protein [K05813]
  JYK00_08600: sugar ABC transporter permease [K05814]
  JYK00_08595: carbohydrate ABC transporter permease [K05815]
  JYK00_08690: phosphate ABC transporter substrate-binding protein PstS family protein [K02040]
  JYK00_08685: phosphate ABC transporter permease subunit PstC [K02037]
  pstA (JYK00_08680): phosphate ABC transporter permease PstA [K02038]
  JYK00_08675: phosphate ABC transporter ATP-binding protein [K02036; EC 7.3.2.1]
  JYK00_01655: basic amino acid ABC transporter substrate-binding protein [K23059]
  JYK00_01660: amino acid ABC transporter permease [K17077]
  JYK00_01665: amino acid ABC transporter ATP-binding protein [K23060; EC 7.4.2.1]
  JYK00_01530: ABC transporter substrate-binding protein [K01999]
  JYK00_02020: ABC transporter substrate-binding protein [K01999]
  JYK00_06790: branched-chain amino acid ABC transporter permease [K01997]
  JYK00_01525: branched-chain amino acid ABC transporter permease [K01997]
  JYK00_02015: branched-chain amino acid ABC transporter permease [K01997]
  JYK00_06795: alpha/beta fold hydrolase [K01998]
  JYK00_01520: branched-chain amino acid ABC transporter permease [K01998]
  JYK00_02010: branched-chain amino acid ABC transporter permease [K01998]
  JYK00_06780: ABC transporter ATP-binding protein [K01995]
  JYK00_01515: ABC transporter ATP-binding protein [K01995]
  JYK00_02005: ABC transporter ATP-binding protein [K01995]
  JYK00_06785: ABC transporter ATP-binding protein [K01996]
  JYK00_01510: ABC transporter ATP-binding protein [K01996]
  JYK00_02000: ABC transporter ATP-binding protein [K01996]
  JYK00_00765: zinc ABC transporter substrate-binding protein [K09815]
  JYK00_00775: metal ABC transporter permease [K09816]
  JYK00_00770: metal ABC transporter ATP-binding protein [K09817; EC 7.2.2.20]
  JYK00_06950: biotin transporter BioY [K03523]
  JYK00_06735: energy-coupling factor transporter transmembrane protein EcfT [K16785]
  JYK00_07815: ATP-binding cassette domain-containing protein [K16787; EC 7.-.-.-]
  JYK00_09590: ABC transporter ATP-binding protein [K16787; EC 7.-.-.-]
  lptB (JYK00_02475): LPS export ABC transporter ATP-binding protein [K06861; EC 7.5.2.5]
  JYK00_00090: ABC transporter ATP-binding protein [K18889]
  JYK00_06485: ABC transporter ATP-binding protein [K18890]
  JYK00_03145: ABC transporter ATP-binding protein [K18887]
  JYK00_03140: ABC transporter ATP-binding protein [K18888]
